Penicillin and cephalosporin biosynthesis - Eutypa lata
KEGG pathway ela00311
Organism: Eutypa lata (Eukaryotes > Fungi > Ascomycetes > Sordariomycetes)
Genes are placed on KEGG's reference pathway by orthology. The organism may not use every step.
Only part of this genome's gene assignments is listed here.
Class: Metabolism > Biosynthesis of other secondary metabolites

Reactions
* Cephalosporin C => (7R)-7-(5-Carboxy-5-oxopentanoyl)aminocephalosporinate. Cephalosporin C + H2O + Oxygen <=> (7R)-7-(5-Carboxy-5-oxopentanoyl)aminocephalosporinate + Ammonia + Hydrogen peroxide (R07400, EC 1.4.3.3). Catalysed by D-amino-acid oxidase: UCREL1_11223, UCREL1_3739, UCREL1_4261, UCREL1_8274, UCREL1_8453.
